Cell wall organisation > sporopollenin > biosynthesis > fatty acyl-CoA reductase (MS2)
Eucalyptus grandis, MapMan bin assignment (PLAZA 5.0)

Identifier: 21.8.1.4
Parent bin: Cell wall organisation > sporopollenin > biosynthesis

Genes assigned to this bin (1):
- LOC104414834 (fatty acyl-CoA reductase 2, chloroplastic)
